# Protein processing in endoplasmic reticulum - Simiduia litorea
KEGG pathway slio04141
Organism: Simiduia litorea (Prokaryotes > Bacteria > other Gammaproteobacteria > Simiduia)
Genes are placed on KEGG's reference pathway by orthology. The organism may not use every step.
Only part of this genome's gene assignments is listed here.
Class: Genetic Information Processing > Folding, sorting and degradation

[Genes]
htpG (R50072_20400): molecular chaperone HtpG [K04079]
